Glycine cleavage in Agreia COWG

Genome GCF_904528075.1 (Actinomycetota); 5 of 5 orthologous groups present.

- GcvP1, Glycine cleavage system protein P (pyridoxal-binding), N-terminal domain (COG0403; EC 1.4.4.2): AGREI_RS09925 (WP_202563412.1, 961 aa)
- GcvP2, Glycine cleavage system protein P (pyridoxal-binding), C-terminal domain (COG1003; EC 1.4.4.2): AGREI_RS09925 (WP_202563412.1, 961 aa)
- GcvT, Glycine cleavage system protein T (aminomethyltransferase) (COG0404; EC 2.1.2.10): AGREI_RS09935 (WP_237656918.1, 387 aa)
- GcvH, Glycine cleavage system protein H (lipoate-binding) (COG0509): AGREI_RS09930 (WP_202563414.1, 123 aa)
- Lpd, Dihydrolipoyl dehydrogenase (COG1249; EC 1.8.1.4): AGREI_RS02935 (WP_304503198.1, 466 aa), AGREI_RS03770 (WP_202566185.1, 478 aa), AGREI_RS07940 (WP_202567142.1, 457 aa), AGREI_RS09050 (WP_202562903.1, 483 aa), AGREI_RS10165 (WP_202563530.1, 466 aa)
